Xanthomonas citri pv. punicae LMG7504
=====================================

Carbohydrate-active enzymes of this genome, by CAZy family (locus or protein name [GenBank protein]).
Taxonomy ID: 487838
Lineage: cellular organisms; Bacteria; Pseudomonadati; Pseudomonadota; Gammaproteobacteria; Lysobacterales; Lysobacteraceae; Xanthomonas; Xanthomonas citri group; Xanthomonas citri
Glycoside Hydrolases (GH) in 86 proteins; GlycosylTransferases (GT) in 49 proteins; Polysaccharide Lyases (PL) in 6 proteins; Carbohydrate Esterases (CE) in 7 proteins; Carbohydrate-Binding Modules (CBM) in 16 proteins

GH2
  XapB_08815 [QCZ81014.1]
  XapB_08305 [QCZ80941.1]
  XapB_10360 [QCZ81264.1]
  XapB_20875 [QCZ82921.1]
GH3
  XapB_10495 [QCZ81287.1]
  XapB_00835 [QCZ79792.1]
  XapB_12830 [QCZ81669.1]
  XapB_20880 [QCZ82922.1]
  XapB_02770 [QCZ80095.1]
GH5
  XapB_03470 [QCZ80182.1]
  XapB_12855 [QCZ81672.1]
  XapB_03460 [QCZ80181.1]
  XapB_03480 [QCZ80183.1]
GH5+CBM2
  XapB_07070 [QCZ80735.1]
GH8
  XapB_21875 [QCZ83081.1]
GH9
  XapB_13000 [QCZ81693.1]
GH12
  XapB_21830 (fragment) [QCZ83073.1]
  XapB_21820 (fragment) [QCZ83599.1]
GH13
  XapB_06035 (TreY) [QCZ80575.1]
  XapB_04365 (TreS) [QCZ80317.1]
  XapB_07300 [QCZ80771.1]
  XapB_09315 [QCZ81096.1]
  XapB_04360 [QCZ80316.1]
GH15
  XapB_01890 [QCZ79960.1]
  XapB_18230 [QCZ82488.1]
  XapB_21600 [QCZ83038.1]
GH16
  XapB_17710 [QCZ82407.1]
GH18
  XapB_20865 [QCZ82920.1]
GH19
  XapB_06245 [QCZ80610.1]
  XapB_17395 [QCZ82349.1]
GH23
  XapB_13330 [QCZ83482.1]
  XapB_22145 [QCZ83123.1]
GH23+CBM50
  XapB_18695 [QCZ82564.1]
  XapB_17255 [QCZ82329.1]
GH28
  XapB_13670 [QCZ81794.1]
  XapB_08575 [QCZ80975.1]
GH29
  XapB_20860 [QCZ82919.1]
  XapB_10350 [QCZ81262.1]
GH30
  XapB_19380 [QCZ82670.1]
GH31
  XapB_12725 [QCZ83473.1]
GH33
  XapB_20945 [QCZ82932.1]
GH35
  XapB_16510 [QCZ82209.1]
  XapB_12720 [QCZ83472.1]
  XapB_20920 [QCZ82928.1]
GH37
  XapB_07005 (TreA) [QCZ80726.1]
GH39
  XapB_01745 [QCZ79937.1]
GH43+CBM91
  XapB_17770 [QCZ82416.1]
  XapB_02475 [QCZ80054.1]
  XapB_02765 [QCZ80094.1]
  XapB_04415 [QCZ80325.1]
GH51
  XapB_17705 [QCZ82406.1]
GH53
  XapB_06820 [QCZ80700.1]
  XapB_10365 [QCZ83435.1]
GH73
  XapB_15455 (FlgJ) [QCZ82051.1]
GH74
  XapB_12710 [QCZ81651.1]
GH77
  XapB_06030 [QCZ80574.1]
GH84
  XapB_01140 [QCZ79845.1]
GH89
  XapB_08820 [QCZ81015.1]
GH92
  XapB_18215 [QCZ82485.1]
  XapB_07430 [QCZ80796.1]
  XapB_20915 [QCZ82927.1]
GH94
  XapB_02555 [QCZ80066.1]
GH95
  XapB_12730 [QCZ81652.1]
GH97
  XapB_08300 [QCZ80940.1]
GH98+CBM35
  XapB_09435 [QCZ81119.1]
GH103
  XapB_04100 [QCZ80282.1]
  XapB_08580 (MltB) [QCZ83413.1]
GH108
  XapB_11855 [QCZ81508.1]
GH115
  XapB_02550 [QCZ80065.1]
GH121
  XapB_16470 [QCZ83530.1]
GH125
  XapB_20910 [QCZ82926.1]
GH144
  XapB_14005 [QCZ81848.1]
GH146
  XapB_16440 [QCZ82203.1]
GH158
  XapB_09275 [QCZ81091.1]
GHnc
  XapB_16845 [QCZ82262.1]
  XapB_22525 [QCZ83187.1]
  XapB_05970 [QCZ80566.1]
  XapB_24070 [QCZ83771.1]
  XapB_23110 [QCZ83721.1]
  XapB_18495 (MltG) [QCZ82529.1]
GT1
  XapB_01095 [QCZ79838.1]
  XapB_16675 [QCZ82235.1]
GT2
  XapB_21885 [QCZ83082.1]
  XapB_12305 [QCZ81583.1]
  XapB_00015 [QCZ79657.1]
  XapB_21930 [QCZ83089.1]
  XapB_01035 [QCZ79827.1]
  XapB_14920 [QCZ81972.1]
  XapB_00455 [QCZ79726.1]
  XapB_01920 [QCZ79966.1]
  XapB_20725 [QCZ82895.1]
  XapB_07105 [QCZ80740.1]
  XapB_21940 [QCZ83090.1]
  XapB_16685 [QCZ82237.1]
GT2+GT2
  XapB_22340 [QCZ83157.1]
  XapB_15595 [QCZ82072.1]
GT2+GTnc
  XapB_21050 [QCZ82949.1]
GT4
  XapB_12345 [QCZ81590.1]
  XapB_00170 [QCZ79681.1]
  XapB_03360 [QCZ80168.1]
  XapB_03395 [QCZ80172.1]
  XapB_12340 [QCZ81589.1]
  XapB_16740 [QCZ82246.1]
  XapB_18815 [QCZ82581.1]
  XapB_07440 [QCZ80798.1]
  XapB_22335 [QCZ83610.1]
GT5
  XapB_06015 [QCZ80571.1]
GT9
  XapB_18655 [QCZ82557.1]
GT19
  XapB_10885 [QCZ81347.1]
GT20
  XapB_21605 (OtsA) [QCZ83039.1]
GT25
  XapB_04710 [QCZ80370.1]
GT26
  XapB_16715 [QCZ83535.1]
GT28
  XapB_09210 (MurG) [QCZ81079.1]
GT30
  XapB_07455 [QCZ80801.1]
GT32
  XapB_13025 [QCZ81697.1]
GT41
  XapB_19330 [QCZ82665.1]
GT51
  XapB_07925 [QCZ80875.1]
  XapB_20730 [QCZ82896.1]
  XapB_18395 (PbpC) [QCZ82512.1]
GT70
  XapB_16725 [QCZ82243.1]
GT94
  XapB_16735 [QCZ82245.1]
GT119
  XapB_09205 (FtsW) [QCZ81078.1]
  XapB_08570 [QCZ80974.1]
GT121
  XapB_00460 [QCZ79727.1]
  XapB_07445 [QCZ80799.1]
GT138
  XapB_23670 [QCZ83713.1]
GTnc
  XapB_21975 [QCZ83097.1]
  XapB_08940 [QCZ81034.1]
PL1
  XapB_13685 (fragment) [QCZ81796.1]
  XapB_20435 [QCZ82847.1]
  XapB_22150 [QCZ83124.1]
PL3
  XapB_20090 [QCZ82787.1]
PL4
  XapB_21815 [QCZ83071.1]
PL9
  XapB_10295 [QCZ81257.1]
CE4
  XapB_05320 (PuuE) [QCZ80461.1]
CE4+GH153
  XapB_16375 (PgaB) [QCZ82195.1]
CE9
  XapB_08850 (NagA) [QCZ81020.1]
CE11
  XapB_09240 [QCZ81085.1]
CE12
  XapB_04445 [QCZ80329.1]
CE20
  XapB_12715 [QCZ83471.1]
  XapB_02755 [QCZ80092.1]
CBM48+GH13
  XapB_04370 [QCZ80318.1]
  XapB_06020 [QCZ80572.1]
  XapB_06045 (GlgX) [QCZ80577.1]
  XapB_08405 (GlgX) [QCZ80956.1]
  XapB_06025 (TreZ) [QCZ80573.1]
CBM50
  XapB_00705 [QCZ79770.1]
  XapB_00485 [QCZ79732.1]
  XapB_12490 [QCZ81614.1]